Organism: Noviluteimonas gilva. Proteins placed by automatic annotation (unreviewed entries).

Sub-pathway: dUMP from dCTP (dUTP route)
Step 1 of 2: dCTP deaminase (EC 3.5.4.13). Genes: dcd (GN331_12755, A0A7C9HN81)
  dCTP + H2O + H(+) = dUTP + NH4(+) [RHEA:22680]
Step 2 of 2: dUTP diphosphatase (EC 3.6.1.23). Genes: dut (GN331_02295, A0A7C9LZM7)
  dUTP + H2O = dUMP + diphosphate + H(+) [RHEA:10248]

Pathway: dUMP biosynthesis (pyrimidine metabolism) in Noviluteimonas gilva.
